Organism: Brassica juncea

Inferred computationally, by protein orthology, from the curated rice pathway; names of forms and residue numbers follow that pathway's proteins.

Steps (the source gives no order):

Step 1. RBOH generate superoxide from oxygen in plastid
NADPH [plastid stroma] + 2 O2 [plastid] → H+ [plastid stroma] + NADP+ [plastid stroma] + 2 O2.- [chloroplast]
Enzyme or catalyst: RBOH / NADPH oxidase [chloroplast thylakoid membrane], superoxide-generating NAD(P)H oxidase activity (EC 1.6.3)
Where:
  O2.- = superoxide
  RBOH / NADPH oxidase = any of RBOHE, RBOHF
Leads on, in another pathway, to: Superoxide dismutase plastid

Step 2. RBOHs generate superoxide from oxygen during respiration in the mitochondria
NADPH + 2 O2 → H+ + NADP+ + 2 O2.-
Takes place in: mitochondrial matrix
Enzyme or catalyst: RBOH / NADPH oxidases [mitochondrion], superoxide-generating NAD(P)H oxidase activity (EC 1.6.3)
Where:
  RBOH / NADPH oxidases = any of BjuA09g57660S, BjuA09g08910S
Leads on, in another pathway, to: Superoxide dismutase mt

Step 3. RBOHs generate superoxide from oxygen in plasma membrane
O2 + NADPH → NADP+ + H+ + O2.-
Takes place in: cytosol
Enzyme or catalyst: Homologues of RBOHH [plasma membrane], superoxide-generating NAD(P)H oxidase activity (EC 1.6.3)
Where:
  Homologues of RBOHH = any of BjuB02g04060S, BjuA09g03560S
Leads on, in another pathway, to: Superoxide dismutase cytosol

Step 4. Phosphorylation of RBOHH
ATP [cytosol] + Homologues of RBOHH [plasma membrane] → ADP [cytosol] + Homologues of phospho-RBOHH [plasma membrane]
Enzyme or catalyst: CPK 5/13 [cytosol], obsolete calcium-dependent protein kinase activity
Where:
  Homologues of phospho-RBOHH = any of phospho-BjuB02g04060S, phospho-BjuA09g03560S
  phospho-BjuB02g04060S: with phosphorylated residue
  phospho-BjuA09g03560S: with phosphorylated residue
  CPK 5/13 = any of CPK13, CPK5

Step 5. peroxidase (ROS generating) activity in extracellular matrix
2 H2O + 2 phenoxyl radical of a phenolic donor → H2O2 + 2 phenolic donor
Takes place in: extracellular region
Where:
  phenoxyl radical of a phenolic donor = phenolic radical donor
Leads on, in another pathway, to: peroxidase (oxidase) activity in extracellular matrix

Step 6. Expression of peroxidases
Outputs: Homologues of OsPRX95
Takes place in: extracellular region
Activators (+): EGT2TF complex [nucleoplasm]
Where:
  Homologues of OsPRX95 = any of OsPRX95 (BjuA02g37740S), OsPRX95 (BjuB02g38950S), OsPRX95 (BjuA10g20640S), OsPRX95 (BjuB05g42970S)
  EGT2TF complex = complex of 8 Homologues of OsEGT2
  Homologues of OsEGT2 = any of BjuB01g03860S, BjuB07g49940S

Members (10): BjuA02g37740S, BjuA09g03560S, BjuA09g08910S, BjuA09g57660S, BjuA10g20640S, BjuB01g03860S, BjuB02g04060S, BjuB02g38950S, BjuB05g42970S, BjuB07g49940S
Oryza sativa Japonica Group genes: CPK13, CPK5, RBOHE, RBOHF

Pathway: Generation of superoxide radicals
Plant Reactome R-BJU-9607185

Part of: Reactive oxygen species (ROS) homeostasis